Organism: Ethanoligenens harbinense YUAN-3. Proteins placed by automatic annotation (unreviewed entries).

Sub-pathway: (S)-tetrahydrodipicolinate from L-aspartate
Step 1 of 4: aspartate kinase (EC 2.7.2.4). Genes: Ethha_2765 (E6U8D8)
  L-aspartate + ATP = 4-phospho-L-aspartate + ADP [RHEA:23776]
Step 3 of 4: 4-hydroxy-tetrahydrodipicolinate synthase (EC 4.3.3.7). Genes: dapA (Ethha_1425, E6U6Z5)
  L-aspartate 4-semialdehyde + pyruvate = (2S,4S)-4-hydroxy-2,3,4,5-tetrahydrodipicolinate + H2O + H(+) [RHEA:34171]
Step 4 of 4: 4-hydroxy-tetrahydrodipicolinate reductase (EC 1.17.1.8). Genes: dapB (Ethha_1426, E6U6Z6)
  (S)-2,3,4,5-tetrahydrodipicolinate + NADP(+) + H2O = (2S,4S)-4-hydroxy-2,3,4,5-tetrahydrodipicolinate + NADPH + H(+) [RHEA:35331]
  (S)-2,3,4,5-tetrahydrodipicolinate + NAD(+) + H2O = (2S,4S)-4-hydroxy-2,3,4,5-tetrahydrodipicolinate + NADH + H(+) [RHEA:35323]

Sub-pathway: LL-2,6-diaminopimelate from (S)-tetrahydrodipicolinate (aminotransferase route)
Step 1 of 1: LL-diaminopimelate aminotransferase (EC 2.6.1.83). Genes: dapL (Ethha_0920, E6U3R2)
  (2S,6S)-2,6-diaminopimelate + 2-oxoglutarate = (S)-2,3,4,5-tetrahydrodipicolinate + L-glutamate + H2O + H(+) [RHEA:23988]

Sub-pathway: DL-2,6-diaminopimelate from LL-2,6-diaminopimelate
Step 1 of 1: diaminopimelate epimerase (EC 5.1.1.7). Genes: dapF (Ethha_0919, E6U3R1)
  (2S,6S)-2,6-diaminopimelate = meso-2,6-diaminopimelate [RHEA:15393]

Sub-pathway: L-lysine from DL-2,6-diaminopimelate
Step 1 of 1: diaminopimelate decarboxylase (EC 4.1.1.20). Genes: lysA (Ethha_0444, E6U8N8)
  meso-2,6-diaminopimelate + H(+) = L-lysine + CO2 [RHEA:15101]

Pathway: L-lysine biosynthesis via DAP pathway (amino-acid biosynthesis) in Ethanoligenens harbinense YUAN-3.
